superpathway of branched chain amino acid biosynthesis

Organism: Streptococcus thermophilus CBC-S77
Source: Streptococcus_thermophilus_CBC_S77_PGDB PathoLogic 1.0 (computationally predicted pathway/genome database)

Reaction steps:
[L-valine biosynthesis]
1. H+ + 2 pyruvate => (S)-2-acetolactate + CO2 (EC 2.2.1.6; ACETOLACTSYN-RXN)
   enzyme: Acetolactate synthase, encoded by alsS (NDNNOAAD_00933)
   enzyme: Acetolactate synthase small subunit, encoded by ilvH (NDNNOAAD_00653)
   enzyme: Acetolactate synthase large subunit, encoded by ilvB (NDNNOAAD_00654)
2. (S)-2-acetolactate + NADPH + H+ => (2R)-2,3-dihydroxy-3-methylbutanoate + NADP+ (EC 1.1.1.86; ACETOLACTREDUCTOISOM-RXN)
   enzyme: Ketol-acid reductoisomerase (NADP(+)), encoded by ilvC (NDNNOAAD_00652)
3. (2R)-2,3-dihydroxy-3-methylbutanoate => 3-methyl-2-oxobutanoate + H2O (EC 4.2.1.9; DIHYDROXYISOVALDEHYDRAT-RXN)
   enzyme: Dihydroxy-acid dehydratase, encoded by ilvD_1 (NDNNOAAD_00224), ilvD_2 (NDNNOAAD_00655)
4. L-glutamate + 3-methyl-2-oxobutanoate <=> L-valine + 2-oxoglutarate (EC 2.6.1.42; BRANCHED-CHAINAMINOTRANSFERVAL-RXN)
   enzyme: Branched-chain-amino-acid aminotransferase, encoded by ilvE (NDNNOAAD_01042)
[L-leucine biosynthesis]
5. acetyl-CoA + 3-methyl-2-oxobutanoate + H2O => (2S)-2-isopropylmalate + coenzyme A + H+ (EC 2.3.3.13; 2-ISOPROPYLMALATESYN-RXN)
   enzyme: 2-isopropylmalate synthase, encoded by leuA (NDNNOAAD_01475)
6. (2S)-2-isopropylmalate <=> 2-isopropylmaleate + H2O (EC 4.2.1.33; 3-ISOPROPYLMALISOM-RXN)
   part of the overall reaction (2R,3S)-3-isopropylmalate <=> (2S)-2-isopropylmalate
   enzyme: 3-isopropylmalate dehydratase large subunit, encoded by leuC (NDNNOAAD_01478)
   enzyme: 3-isopropylmalate dehydratase small subunit, encoded by leuD (NDNNOAAD_01479)
7. 2-isopropylmaleate + H2O <=> (2R,3S)-3-isopropylmalate (EC 4.2.1.33; RXN-8991)
   part of the overall reaction (2R,3S)-3-isopropylmalate <=> (2S)-2-isopropylmalate
   enzyme: 3-isopropylmalate dehydratase large subunit, encoded by leuC (NDNNOAAD_01478)
   enzyme: 3-isopropylmalate dehydratase small subunit, encoded by leuD (NDNNOAAD_01479)
8. (2R,3S)-3-isopropylmalate + NAD+ => (2S)-2-isopropyl-3-oxosuccinate + NADH + H+ (EC 1.1.1.85; 3-ISOPROPYLMALDEHYDROG-RXN)
   part of the overall reaction (2R,3S)-3-isopropylmalate + NAD+ => 4-methyl-2-oxopentanoate + CO2 + NADH
   enzyme: 3-isopropylmalate dehydrogenase, encoded by leuB (NDNNOAAD_01476)
9. H+ + (2S)-2-isopropyl-3-oxosuccinate => 4-methyl-2-oxopentanoate + CO2 (RXN-7800; spontaneous)
   part of the overall reaction (2R,3S)-3-isopropylmalate + NAD+ => 4-methyl-2-oxopentanoate + CO2 + NADH
   enzyme: 3-isopropylmalate dehydrogenase, encoded by leuB (NDNNOAAD_01476)
10. L-glutamate + 4-methyl-2-oxopentanoate <=> L-leucine + 2-oxoglutarate (EC 2.6.1.6, 2.6.1.42; BRANCHED-CHAINAMINOTRANSFERLEU-RXN)
   enzyme: Branched-chain-amino-acid aminotransferase, encoded by ilvE (NDNNOAAD_01042)
[L-isoleucine biosynthesis I (from threonine)]
11. L-threonine => (2Z)-2-aminobut-2-enoate + H2O + H+ (RXN-15122)
   part of the overall reaction L-threonine => 2-oxobutanoate + ammonium
   enzyme: L-threonine dehydratase biosynthetic IlvA, encoded by ilvA (NDNNOAAD_00706)
   enzyme: L-serine dehydratase, beta chain, encoded by sdhB (NDNNOAAD_00968)
   enzyme: L-serine dehydratase, alpha chain, encoded by sdhA (NDNNOAAD_00969)
12. (2Z)-2-aminobut-2-enoate => 2-iminobutanoate (RXN-15121; spontaneous)
   part of the overall reaction L-threonine => 2-oxobutanoate + ammonium
   enzyme: L-threonine dehydratase biosynthetic IlvA, encoded by ilvA (NDNNOAAD_00706)
   enzyme: L-serine dehydratase, beta chain, encoded by sdhB (NDNNOAAD_00968)
   enzyme: L-serine dehydratase, alpha chain, encoded by sdhA (NDNNOAAD_00969)
13. 2-iminobutanoate + H2O + H+ => 2-oxobutanoate + ammonium (EC 3.5.99.10; RXN-15123; spontaneous)
   enzyme: 2-iminobutanoate/2-iminopropanoate deaminase, encoded by yabJ (NDNNOAAD_01528)
   follows step 11
14. H+ + pyruvate + 2-oxobutanoate => (S)-2-aceto-2-hydroxybutanoate + CO2 (EC 2.2.1.6; ACETOOHBUTSYN-RXN)
   enzyme: Acetolactate synthase, encoded by alsS (NDNNOAAD_00933)
   enzyme: Acetolactate synthase small subunit, encoded by ilvH (NDNNOAAD_00653)
   enzyme: Acetolactate synthase large subunit, encoded by ilvB (NDNNOAAD_00654)
   follows step 11
15. H+ + (S)-2-aceto-2-hydroxybutanoate + NADPH => (R)-2,3-dihydroxy-3-methylpentanoate + NADP+ (EC 1.1.1.86; ACETOOHBUTREDUCTOISOM-RXN)
   enzyme: Ketol-acid reductoisomerase (NADP(+)), encoded by ilvC (NDNNOAAD_00652)
16. (R)-2,3-dihydroxy-3-methylpentanoate => (3S)-3-methyl-2-oxopentanoate + H2O (EC 4.2.1.9; DIHYDROXYMETVALDEHYDRAT-RXN)
   enzyme: Dihydroxy-acid dehydratase, encoded by ilvD_1 (NDNNOAAD_00224), ilvD_2 (NDNNOAAD_00655)
17. L-glutamate + (3S)-3-methyl-2-oxopentanoate => L-isoleucine + 2-oxoglutarate (EC 2.6.1.42; BRANCHED-CHAINAMINOTRANSFERILEU-RXN)
   enzyme: Branched-chain-amino-acid aminotransferase, encoded by ilvE (NDNNOAAD_01042)

Genes (15): alsS, ilvH, ilvB, ilvC, ilvD_1, ilvD_2, ilvE, leuA, leuC, leuD, leuB, ilvA, sdhB, sdhA, yabJ

Identifier: BRANCHED-CHAIN-AA-SYN-PWY
Synonyms: superpathway of L-leucine, L-valine, and L-isoleucine biosynthesis
Pathway class: Amino Acid Biosynthesis
Sub-pathways: L-valine biosynthesis; L-isoleucine biosynthesis I (from threonine); L-leucine biosynthesis
Linked pathways: L-threonine -> L-threonine biosynthesis
Evidence: computational
